Menaquinone biosynthesis in Leeuwenhoekiella palythoae F5

Genome GCF_020310025.1 (Bacteroidota); 7 of 12 orthologous groups present.

- MenF, Isochorismate synthase (COG1169; EC 5.4.4.2): LDL79_RS14560 (WP_225598234.1, 369 aa)
- MenD, 2-succinyl-5-enolpyruvyl-6-hydroxy-3-cyclohexene-1-carboxylate synthase (COG1165; EC 2.2.1.9): LDL79_RS14565 (WP_225598235.1, 571 aa)
- MenH, 2-succinyl-6-hydroxy-2,4-cyclohexadiene-1-carboxylate synthase (COG0596; EC 4.2.99.20): LDL79_RS04745 (WP_072983859.1, 254 aa), LDL79_RS05130 (WP_225599418.1, 256 aa), LDL79_RS05935 (WP_225599525.1, 254 aa), LDL79_RS11610 (WP_225597789.1, 279 aa), LDL79_RS13595 (WP_225599979.1, 318 aa)
- MenE/FadK, O-succinylbenzoic acid-CoA ligase (COG0318; EC 6.2.1.26): LDL79_RS03370 (WP_167597861.1, 358 aa)
- MenB, 1,4-dihydroxy-2-naphthoyl-CoA synthase (COG0447; EC 4.1.3.36): LDL79_RS14580 (WP_225598238.1, 279 aa)
- FadM, 1,4-dihydroxy-2-naphthoyl-CoA hydrolase (COG0824; EC 3.1.2.28): LDL79_RS06145 (WP_225599557.1, 136 aa), LDL79_RS07805 (WP_167598507.1, 158 aa), LDL79_RS17195 (WP_072982398.1, 137 aa)
- MenA, 1,4-dihydroxy-2-naphthoate polyprenyltransferase (COG1575; EC 2.5.1.74): LDL79_RS03390 (WP_225599155.1, 300 aa)
Not found in this genome: MenC (COG1441), MqnA (COG1427), Add (COG1816), MtnN (COG0775), MqnD (COG2107)
